A KEGG organism pathway
Organism: Comamonas sp. B21-038 (Prokaryotes > Bacteria > Betaproteobacteria > Comamonas)
Genes are placed on KEGG's reference pathway by orthology. The organism may not use every step.
Only part of this genome's gene assignments is listed here.

Reaction sequence 1 (genes listed for only part of it)
1. Palmitoyl-CoA => trans-Hexadec-2-enoyl-CoA. Palmitoyl-CoA + FAD <=> trans-Hexadec-2-enoyl-CoA + FADH2 (R01279, EC 1.3.8.7). Catalysed by acyl-CoA dehydrogenase: MJ205_17505.
2. trans-Hexadec-2-enoyl-CoA <=> (S)-3-Hydroxyhexadecanoyl-CoA. Reaction R04738.
3. (S)-3-Hydroxyhexadecanoyl-CoA <=> 3-Oxopalmitoyl-CoA. (S)-3-Hydroxyhexadecanoyl-CoA + NAD+ <=> 3-Oxopalmitoyl-CoA + NADH + H+ (R04737, EC 1.1.1.35). Catalysed by 3-hydroxyacyl-CoA dehydrogenase: MJ205_23415.
4. 3-Oxopalmitoyl-CoA <=> Tetradecanoyl-CoA + Acetyl-CoA. Reaction R03991.
5. Tetradecanoyl-CoA => trans-Tetradec-2-enoyl-CoA. Tetradecanoyl-CoA + FAD <=> trans-Tetradec-2-enoyl-CoA + FADH2 (R03990, EC 1.3.8.7). Catalysed by acyl-CoA dehydrogenase: MJ205_17505.
6. trans-Tetradec-2-enoyl-CoA <=> (S)-3-Hydroxytetradecanoyl-CoA. Reaction R04740.
7. (S)-3-Hydroxytetradecanoyl-CoA <=> 3-Oxotetradecanoyl-CoA. (S)-3-Hydroxytetradecanoyl-CoA + NAD+ <=> 3-Oxotetradecanoyl-CoA + NADH (R04739, EC 1.1.1.35). Catalysed by 3-hydroxyacyl-CoA dehydrogenase: MJ205_23415.
8. 3-Oxotetradecanoyl-CoA <=> Lauroyl-CoA + Acetyl-CoA. Reaction R03858.
9. Lauroyl-CoA => 2-trans-Dodecenoyl-CoA. Lauroyl-CoA + FAD <=> 2-trans-Dodecenoyl-CoA + FADH2 (R03857, EC 1.3.8.7). Catalysed by acyl-CoA dehydrogenase: MJ205_17505.
10. 2-trans-Dodecenoyl-CoA <=> (S)-3-Hydroxydodecanoyl-CoA. Reaction R04170.
11. (S)-3-Hydroxydodecanoyl-CoA <=> 3-Oxododecanoyl-CoA. (S)-3-Hydroxydodecanoyl-CoA + NAD+ <=> 3-Oxododecanoyl-CoA + NADH + H+ (R04741, EC 1.1.1.35). Catalysed by 3-hydroxyacyl-CoA dehydrogenase: MJ205_23415.
12. 3-Oxododecanoyl-CoA <=> Decanoyl-CoA + Acetyl-CoA. Reaction R04742.
13. Decanoyl-CoA => trans-Dec-2-enoyl-CoA. Decanoyl-CoA + FAD <=> trans-Dec-2-enoyl-CoA + FADH2 (R04754, EC 1.3.8.7). Catalysed by acyl-CoA dehydrogenase: MJ205_17505.
14. trans-Dec-2-enoyl-CoA <=> (S)-Hydroxydecanoyl-CoA. Reaction R04744.
15. (S)-Hydroxydecanoyl-CoA <=> 3-Oxodecanoyl-CoA. (S)-Hydroxydecanoyl-CoA + NAD+ <=> 3-Oxodecanoyl-CoA + NADH + H+ (R04743, EC 1.1.1.35). Catalysed by 3-hydroxyacyl-CoA dehydrogenase: MJ205_23415.
16. 3-Oxodecanoyl-CoA <=> Octanoyl-CoA + Acetyl-CoA. Reaction R03778.
17. Octanoyl-CoA => trans-Oct-2-enoyl-CoA. Octanoyl-CoA + FAD <=> trans-Oct-2-enoyl-CoA + FADH2 (R03777, EC 1.3.8.7). Catalysed by acyl-CoA dehydrogenase: MJ205_17505.
18. trans-Oct-2-enoyl-CoA <=> (S)-3-Hydroxyoctanoyl-CoA. Reaction R04746.
19. (S)-3-Hydroxyoctanoyl-CoA <=> 3-Oxooctanoyl-CoA. (S)-3-Hydroxyoctanoyl-CoA + NAD+ <=> 3-Oxooctanoyl-CoA + NADH + H+ (R04745, EC 1.1.1.35). Catalysed by 3-hydroxyacyl-CoA dehydrogenase: MJ205_23415.
20. 3-Oxooctanoyl-CoA <=> Hexanoyl-CoA + Acetyl-CoA. Reaction R04747.
21. Hexanoyl-CoA => trans-Hex-2-enoyl-CoA. Hexanoyl-CoA + FAD <=> trans-Hex-2-enoyl-CoA + FADH2 (R04751, EC 1.3.8.7). Catalysed by acyl-CoA dehydrogenase: MJ205_17505.
22. trans-Hex-2-enoyl-CoA <=> (S)-Hydroxyhexanoyl-CoA. Reaction R04749.
23. (S)-Hydroxyhexanoyl-CoA <=> 3-Oxohexanoyl-CoA. (S)-Hydroxyhexanoyl-CoA + NAD+ <=> 3-Oxohexanoyl-CoA + NADH + H+ (R04748, EC 1.1.1.35). Catalysed by 3-hydroxyacyl-CoA dehydrogenase: MJ205_23415.
24. 3-Oxohexanoyl-CoA <=> Butanoyl-CoA + Acetyl-CoA. Acetyl-CoA + Butanoyl-CoA <=> CoA + 3-Oxohexanoyl-CoA (R01177, EC 2.3.1.9). Catalysed by acetyl-CoA C-acetyltransferase: MJ205_20355.
25. Butanoyl-CoA => Crotonoyl-CoA. Butanoyl-CoA + FAD <=> FADH2 + Crotonoyl-CoA (R01175, EC 1.3.8.7). Catalysed by acyl-CoA dehydrogenase: MJ205_17505.
26. Crotonoyl-CoA <=> (S)-3-Hydroxybutanoyl-CoA. Reaction R03026.
27. (S)-3-Hydroxybutanoyl-CoA <=> Acetoacetyl-CoA. (S)-3-Hydroxybutanoyl-CoA + NAD+ <=> Acetoacetyl-CoA + NADH + H+ (R01975, EC 1.1.1.35). Catalysed by 3-hydroxyacyl-CoA dehydrogenase: MJ205_23415.
28. Acetoacetyl-CoA <=> Acetyl-CoA. 2 Acetyl-CoA <=> CoA + Acetoacetyl-CoA (R00238, EC 2.3.1.9). Catalysed by acetyl-CoA C-acetyltransferase: MJ205_20355.

Further reactions
- Hexadecanoic acid <=> Palmitoyl-CoA. ATP + Hexadecanoic acid + CoA <=> AMP + Palmitoyl-CoA + Diphosphate (R01280, EC 6.2.1.3). Catalysed by long-chain-fatty-acid---CoA ligase: MJ205_18320.
- Glutaryl-CoA => Crotonoyl-CoA. Glutaryl-CoA + FAD <=> FADH2 + Crotonoyl-CoA + CO2 (R02487, EC 1.3.8.6). Catalysed by glutaryl-CoA dehydrogenase: MJ205_13710.
- Primary alcohol <=> Aldehyde. Primary alcohol + NAD+ <=> Aldehyde + NADH + H+ (R00623, EC 1.1.1.1). Catalysed by S-(hydroxymethyl)glutathione dehydrogenase / alcohol dehydrogenase: MJ205_00760; alcohol dehydrogenase, propanol-preferring: MJ205_04845, MJ205_09370.

The pathway described above: Fatty acid degradation - Comamonas sp. B21-038
KEGG pathway comb00071
Class: Metabolism > Lipid metabolism

Modules complete in this genome
- beta-Oxidation, acyl-CoA synthesis (M00086)
- beta-Oxidation (M00087)
